Organism: Phtheirospermum japonicum. Proteins placed by automatic annotation (unreviewed entries).

Sub-pathway: AMP from IMP
Step 1 of 2: adenylosuccinate synthase (EC 6.3.4.4). Genes: PURA (PHJA_000041600, A0A830BAD1), PURA (PHJA_001868300, A0A830CG14)
  IMP + L-aspartate + GTP = N(6)-(1,2-dicarboxyethyl)-AMP + GDP + phosphate + 2 H(+) [RHEA:15753]
Step 2 of 2: adenylosuccinate lyase (EC 4.3.2.2). Genes: PHJA_001940300 (A0A830CIA1)
  N(6)-(1,2-dicarboxyethyl)-AMP = fumarate + AMP [RHEA:16853]
  (2S)-2-[5-amino-1-(5-phospho-beta-D-ribosyl)imidazole-4-carboxamido]succinate = 5-amino-1-(5-phospho-beta-D-ribosyl)imidazole-4-carboxamide + fumarate [RHEA:23920]

Pathway: AMP biosynthesis via de novo pathway (purine metabolism) in Phtheirospermum japonicum.
